Oxidative phosphorylation - Nonlabens sp. MB-3u-79
KEGG pathway nob00190
Organism: Nonlabens sp. MB-3u-79 (Prokaryotes > Bacteria > Bacteroidota > Nonlabens)
Projected from a reference pathway through KEGG orthologs, so not all of it need apply to this organism.
Class: Metabolism > Energy metabolism

Reactions:
- Succinate + Quinone => Fumarate + Hydroquinone. Quinone + Succinate <=> Hydroquinone + Fumarate (R02164, EC 1.3.5.1). Catalysed by succinate dehydrogenase flavoprotein subunit: sdhA (CW736_04950), sdhA (CW736_04005); succinate dehydrogenase iron-sulfur subunit: CW736_04955, CW736_04000; succinate dehydrogenase cytochrome b subunit: CW736_04945, CW736_04010.

Other genes on the map:
- CW736_09115: FAD-dependent oxidoreductase [K03885; EC 1.6.5.9]
- cyoE (CW736_03770): protoheme IX farnesyltransferase [K02257; EC 2.5.1.141]
- CW736_03755: hypothetical protein [K02277; EC 7.1.1.9]
- CW736_03760: cytochrome oxidase subunit III [K02276; EC 7.1.1.9]
- CW736_03765: cytochrome oxidase subunit III [K02276; EC 7.1.1.9]
- CW736_03010: cytochrome c oxidase subunit I [K02274; EC 7.1.1.9]
- CW736_03015: cytochrome C oxidase subunit II [K02275; EC 7.1.1.9]
- CW736_09810: heme A synthase [K02259; EC 1.17.99.9]
- CW736_04630: F0F1 ATP synthase subunit alpha [K02111; EC 7.1.2.2, 7.2.2.1]
- CW736_05200: F0F1 ATP synthase subunit beta [K02112; EC 7.1.2.2, 7.2.2.1]
- atpG (CW736_04635): ATP synthase F1 subunit gamma [K02115]
- atpH (CW736_04625): ATP synthase F1 subunit delta [K02113]
- CW736_05205: hypothetical protein [K02114]
- atpB (CW736_04610): ATP synthase F0 subunit A [K02108]
- atpF (CW736_04620): ATP synthase F0 subunit B [K02109]
- atpE (CW736_04615): ATP synthase F0 subunit C [K02110]
- CW736_09085: inorganic pyrophosphatase [K01507; EC 3.6.1.1]
- ppk1 (CW736_09595): polyphosphate kinase 1 [K00937; EC 2.7.4.1]

Modules complete in this genome:
- Cytochrome c oxidase, prokaryotes (M00155)
- F-type ATPase, prokaryotes and chloroplasts (M00157)
